EMBL GEMs Nonlabens ulvanivorans PLR: Glucan Metabolism
Organism: Nonlabens ulvanivorans PLR
5 reactions and 3 genes.
The model file names no subsystems; reactions are grouped by the subsystem or pathway that their identifiers have in BiGG, VMH, KEGG or MetaCyc, so a group may be only a fragment of its pathway.

1. Glucan hydrolysis by beta-1,4- and beta-1,3 glucosidase (GLS)
   3 H2O + Beta-1,3/1,4-glucan (Barley, n=4, Glc beta1->3,4 Glc) => 4 D-Glucose  (cytosol)
   Genes: WP_036579450.1 or WP_036583863.1

2. Glucan hydrolysis by beta-1,4- and beta-1,3 glucosidase (GLS2)
   5 H2O + Beta-1,3/1,4-glucan (Barley, n=6, Glc beta1->3,4 Glc) => 6 D-Glucose  (cytosol)
   Genes: WP_036579450.1 or WP_036583863.1

3. Glucan hydrolysis by beta-1,4- and beta-1,3 glucosidase (GLS2e)
   249 H2O + Beta-1,3/1,4-glucan (Barley, n=1500, Glc beta1->3,4 Glc) => 250 Beta-1,3/1,4-glucan (Barley, n=6, Glc beta1->3,4 Glc)  (extracellular space)
   Genes: WP_036582915.1

4. Glucan hydrolysis by beta-1,4- and beta-1,3 glucosidase (GLS3e)
   309 H2O + Beta-1,3/1,4-glucan (Barley, n=1500, Glc beta1->3,4 Glc) => 180 Beta-1,3/1,4-glucan (Barley, n=4, Glc beta1->3,4 Glc) + 130 Beta-1,3/1,4-glucan (Barley, n=6, Glc beta1->3,4 Glc)  (extracellular space)
   Genes: WP_036582915.1

5. Glucan hydrolysis by beta-1,4- and beta-1,3 glucosidase (GLSe)
   374 H2O + Beta-1,3/1,4-glucan (Barley, n=1500, Glc beta1->3,4 Glc) => 375 Beta-1,3/1,4-glucan (Barley, n=4, Glc beta1->3,4 Glc)  (extracellular space)
   Genes: WP_036582915.1

Genes: WP_036579450.1, WP_036583863.1, WP_036582915.1